Organism: Croceibacterium mercuriale. Proteins placed by automatic annotation (unreviewed entries).

Sub-pathway: UDP-N-acetyl-alpha-D-glucosamine from N-acetyl-alpha-D-glucosamine 1-phosphate
Step 1 of 1: UDP-N-acetylglucosamine diphosphorylase (EC 2.7.7.23); glucosamine-1-phosphate N-acetyltransferase (EC 2.3.1.157). Genes: glmU (PK98_02800, A0A0B2BZ10)
  N-acetyl-alpha-D-glucosamine 1-phosphate + UTP + H(+) = UDP-N-acetyl-alpha-D-glucosamine + diphosphate [RHEA:13509]
  alpha-D-glucosamine 1-phosphate + acetyl-CoA = N-acetyl-alpha-D-glucosamine 1-phosphate + CoA + H(+) [RHEA:13725]

Pathway: UDP-N-acetyl-alpha-D-glucosamine biosynthesis (nucleotide-sugar biosynthesis) in Croceibacterium mercuriale.
